Monobactam biosynthesis - Paracoccus mutanolyticus
KEGG pathway pmut00261
Organism: Paracoccus mutanolyticus (Prokaryotes > Bacteria > Alphaproteobacteria > Paracoccus)
Projected from a reference pathway through KEGG orthologs, so not all of it need apply to this organism.
Only part of this genome's gene assignments is listed here.
Class: Metabolism > Biosynthesis of other secondary metabolites

[Reactions]
Sulfate => Adenylyl sulfate. ATP + Sulfate <=> Diphosphate + Adenylyl sulfate (R00529, EC 2.7.7.4). Catalysed by sulfate adenylyltransferase: DPM13_14400.
Pyruvate + L-Aspartate 4-semialdehyde => (2S,4S)-4-Hydroxy-2,3,4,5-tetrahydrodipicolinate. L-Aspartate 4-semialdehyde + Pyruvate <=> (2S,4S)-4-Hydroxy-2,3,4,5-tetrahydrodipicolinate + H2O (R10147, EC 4.3.3.7). Catalysed by 4-hydroxy-tetrahydrodipicolinate synthase: DPM13_04740, DPM13_18645.
(2S,4S)-4-Hydroxy-2,3,4,5-tetrahydrodipicolinate => 2,3,4,5-Tetrahydrodipicolinate. 2,3,4,5-Tetrahydrodipicolinate + NAD+ + H2O <=> (2S,4S)-4-Hydroxy-2,3,4,5-tetrahydrodipicolinate + NADH + H+ (R04198, EC 1.17.1.8). Catalysed by 4-hydroxy-tetrahydrodipicolinate reductase: DPM13_07665.
(2S,4S)-4-Hydroxy-2,3,4,5-tetrahydrodipicolinate => 2,3,4,5-Tetrahydrodipicolinate. 2,3,4,5-Tetrahydrodipicolinate + NADP+ + H2O <=> (2S,4S)-4-Hydroxy-2,3,4,5-tetrahydrodipicolinate + NADPH + H+ (R04199, EC 1.17.1.8). Catalysed by 4-hydroxy-tetrahydrodipicolinate reductase: DPM13_07665.

[Other genes on the map]
DPM13_07565: aspartate-semialdehyde dehydrogenase [K00133; EC 1.2.1.11]
